Organism: Triticum turgidum
Source: MapMan bin assignment (PLAZA 5.0)

Secondary modifications (7):
TRITD1Bv1G017890 TRITD2Av1G293540 TRITD5Bv1G190230 TRITD5Av1G239030 TRITD4Bv1G184230 TRITD5Bv1G187790 TRITD5Bv1G185940

Methylthioalkylmalate isomerase heterodimer (3):
TRITD6Av1G020430, TRITD2Bv1G060150, TRITD6Bv1G030870

Methylthioalkylmalate dehydrogenase (3):
TRITD2Av1G291560, TRITD2Bv1G261340, TRITD3Bv1G001000

Benzenic and indolic core structure (3):
TRITD5Bv1G246180, TRITD6Av1G021330, TRITD4Av1G214350

Gamma-glutamyl peptidase (6):
TRITD5Bv1G131510, TRITD5Av1G142070, TRITD6Av1G054870, TRITD4Av1G198890, TRITD4Bv1G008200, TRITD6Bv1G065820

MapMan bin: Clade-specific metabolism > Brassicaceae > glucosinolate biosynthesis
Identifier: 30.1.1
Parent bin: Clade-specific metabolism > Brassicaceae
Child terms with annotated genes: Clade-specific metabolism > Brassicaceae > glucosinolate biosynthesis > secondary modifications (7); Clade-specific metabolism > Brassicaceae > glucosinolate biosynthesis > methylthioalkylmalate isomerase heterodimer (3); Clade-specific metabolism > Brassicaceae > glucosinolate biosynthesis > methylthioalkylmalate dehydrogenase (IPMDH) (3); Clade-specific metabolism > Brassicaceae > glucosinolate biosynthesis > benzenic and indolic core structure (3); Clade-specific metabolism > Brassicaceae > glucosinolate biosynthesis > gamma-glutamyl peptidase (6)
